Organism: Ardeotis kori. Proteins placed by automatic annotation (unreviewed entries).

Sub-pathway: AMP from IMP
Step 1 of 2: adenylosuccinate synthase (EC 6.3.4.4). Genes: Adss (ARDKOR_R13742, A0A7K8KZ40)
  IMP + L-aspartate + GTP = N(6)-(1,2-dicarboxyethyl)-AMP + GDP + phosphate + 2 H(+) [RHEA:15753]
Step 2 of 2: adenylosuccinate lyase (EC 4.3.2.2). Genes: Adsl (ARDKOR_R12579, A0A7K8L9S4)
  (2S)-2-[5-amino-1-(5-phospho-beta-D-ribosyl)imidazole-4-carboxamido]succinate = 5-amino-1-(5-phospho-beta-D-ribosyl)imidazole-4-carboxamide + fumarate [RHEA:23920]
  N(6)-(1,2-dicarboxyethyl)-AMP = fumarate + AMP [RHEA:16853]

Pathway: AMP biosynthesis via de novo pathway (purine metabolism) in Ardeotis kori.
